L-leucine biosynthesis in Yersinia thracica

Class: Amino-acid biosynthesis. Proteins placed by automatic annotation (unreviewed entries).

Sub-pathway: L-leucine from 3-methyl-2-oxobutanoate
Step 1 of 4: 2-isopropylmalate synthase (EC 2.3.3.13). Genes: leuA (ERS008472_01766, A0A0T9PBV9)
  3-methyl-2-oxobutanoate + acetyl-CoA + H2O = (2S)-2-isopropylmalate + CoA + H(+) [RHEA:21524]
Step 2 of 4: 3-isopropylmalate dehydratase (EC 4.2.1.33). Genes: leuC (ERS008472_01764, A0A0T9PBS1), leuD (ERS008472_01763, A0A0T9PDA0)
  (2R,3S)-3-isopropylmalate = (2S)-2-isopropylmalate [RHEA:32287]
Step 3 of 4: 3-isopropylmalate dehydrogenase (EC 1.1.1.85). Genes: leuB (ERS008472_01765, A0A0T9PBU9)
  (2R,3S)-3-isopropylmalate + NAD(+) = 4-methyl-2-oxopentanoate + CO2 + NADH [RHEA:32271]
Step 4 of 4: branched-chain-amino-acid transaminase (EC 2.6.1.42). Genes: ilvE (ERS008472_03993, A0A0T9R0H2)
  L-leucine + 2-oxoglutarate = 4-methyl-2-oxopentanoate + L-glutamate [RHEA:18321]
  L-valine + 2-oxoglutarate = 3-methyl-2-oxobutanoate + L-glutamate [RHEA:24813]
  L-isoleucine + 2-oxoglutarate = (S)-3-methyl-2-oxopentanoate + L-glutamate [RHEA:24801]
